Aromatic Compounds Degradation, B Ketoadipate pathway in Aeromicrobium erythreum AR18
Subsystem of EMBL GEMs Aeromicrobium erythreum AR18, a genome-scale metabolic model of Aeromicrobium erythreum AR18. It holds 4 reactions and 2 genes.
The model file names no subsystems; reactions are grouped by the subsystem or pathway that their identifiers have in BiGG, VMH, KEGG or MetaCyc, so a group may be only a fragment of its pathway.

1. Dehydroshikimate dehydratase (DHSKDH), EC 4.2.1.118
   3-Dehydroshikimate -> H2O + 3,4-Dihydroxybenzoate  (cytosol)

2. Protocatechuate 3 4 dioxygenase (PCADYOX), EC 1.13.11.3
   O2 + 3,4-Dihydroxybenzoate -> 2 H+ + Cis,cis-Butadiene-1,2,4-tricarboxylate  (cytosol)

3. MUCCY kt (MUCCY_kt), EC 5.5.1.2
   H+ + Cis,cis-Butadiene-1,2,4-tricarboxylate -> 4-Carboxymuconolactone  (cytosol)

4. 3-oxoadipate enol-lactone hydrolase (OXOAEL), EC 3.1.1.24
   H2O + 5-Oxo-4,5-dihydrofuran-2-acetate -> H+ + 3-Oxoadipate  (cytosol)
   Genes: WP_067854339.1 or WP_067859345.1

Genes: WP_067854339.1, WP_067859345.1